Nucleotide Salvage Pathway in Comamonas granuli NBRC 101663
Subsystem of EMBL GEMs Comamonas granuli NBRC 101663, a genome-scale metabolic model of Comamonas granuli NBRC 101663. It holds 78 reactions and 61 genes.
The model file names no subsystems; reactions are grouped by the subsystem or pathway that their identifiers have in BiGG, VMH, KEGG or MetaCyc, so a group may be only a fragment of its pathway.

reaction | equation | compartment | EC | gene rule | PMID
Adenylate kinase | AMP + ATP <=> 2 ADP | cytosol | 2.7.4.3 | WP_042423014.1 | -
Adentylate kinase (GTP) | AMP + GTP <=> ADP + GDP | cytosol | 2.7.4.4 | WP_042423014.1 | -
Adenylate cyclase | ATP => CAMP + Diphosphate | cytosol | 4.6.1.1 | WP_042421676.1 or (WP_042421676.1 and WP_042421696.1) | -
3',5'-cyclic-nucleotide phosphodiesterase | CAMP + H2O => AMP + H+ | cytosol | 3.1.4.53 | WP_042421678.1 or WP_042421706.1 | -
AMP nucleosidase | AMP + H2O => Adenine + Alpha-D-Ribose 5-phosphate | cytosol | 3.2.2.4 | WP_042425831.1 | -
Adenine phosphoribosyltransferase | Adenine + 5-Phospho-alpha-D-ribose 1-diphosphate => AMP + Diphosphate | cytosol | 2.4.2.8 | WP_042422143.1 | -
Ap4A synthetase | 2 ATP + H+ => P1,P4-Bis(5'-adenosyl) tetraphosphate + Diphosphate | cytosol | 2.7.7 | WP_042425067.1 | -
Ap4A hydrolase | P1,P4-Bis(5'-adenosyl) tetraphosphate + H2O => 2 ADP + 2 H+ | cytosol | 3.6.1.41 | WP_042426267.1 | -
ATP amine hydrolysis (spontaneous) | ATP + H+ + H2O => ITP + Ammonium | cytosol | 3.5.4.18 | none (spontaneous) | -
Adentylate kinase (ITP) | AMP + ITP <=> ADP + IDP | cytosol | - | WP_042423014.1 | -
Nucleoside-triphosphatase (ITP) | H2O + ITP => H+ + IDP + Phosphate | cytosol | 3.6.1.5 | WP_042426791.1 | -
Nucleoside triphosphate pyrophosphorylase (itp) | H2O + ITP => H+ + IMP + Diphosphate | cytosol | 3.6.1.8 | WP_042429503.1 | -
5'-nucleotidase (IMP) | H2O + IMP => Inosine + Phosphate | cytosol | 3.1.3.5 | WP_042427764.1 | -
Inosine hydrolase | H2O + Inosine => Hypoxanthine + D-Ribose | cytosol | 3.2.2.8 | - | -
Hypoxanthine dehydrogenase | H2O + Hypoxanthine + Nicotinamide adenine dinucleotide => H+ + Nicotinamide adenine dinucleotide - reduced + Xanthine | cytosol | 1.17.1.4 | WP_042429460.1 or (WP_042426215.1 and WP_042426219.1) | -
Xanthine dehydrogenase | H2O + Nicotinamide adenine dinucleotide + Xanthine => H+ + Nicotinamide adenine dinucleotide - reduced + Urate | cytosol | 1.17.1.4 | WP_042429460.1 or (WP_042426215.1 and WP_042426219.1) | -
Xanthine phosphoribosyltransferase | 5-Phospho-alpha-D-ribose 1-diphosphate + Xanthine => Diphosphate + Xanthosine 5'-phosphate | cytosol | 2.4.2.8 | WP_042427814.1 | -
Hypoxanthine phosphoribosyltransferase (Hypoxanthine) | Hypoxanthine + 5-Phospho-alpha-D-ribose 1-diphosphate => IMP + Diphosphate | cytosol | 2.4.2.8 | WP_042427814.1 | -
Purine-nucleoside phosphorylase (Deoxyinosine) | Deoxyinosine + Phosphate <=> 2-Deoxy-D-ribose 1-phosphate + Hypoxanthine | cytosol | 2.4.2.4 | - | -
Deoxyuridine phosphorylase | Deoxyuridine + Phosphate <=> 2-Deoxy-D-ribose 1-phosphate + Uracil | cytosol | 2.4.2.4 | WP_084690598.1 | -
Thymidine phosphorylase | Phosphate + Thymidine <=> 2-Deoxy-D-ribose 1-phosphate + Thymine | cytosol | 2.4.2.4 | WP_084690598.1 | -
Dihydrouracil dehydrogenase (NAD) | 5,6-dihydrouracil + Nicotinamide adenine dinucleotide <=> H+ + Nicotinamide adenine dinucleotide - reduced + Uracil | cytosol | 1.3.1.1 | - | -
Uracil phosphoribosyltransferase | 5-Phospho-alpha-D-ribose 1-diphosphate + Uracil => Diphosphate + UMP | cytosol | 2.4.2.9 | WP_042421784.1 or WP_042422810.1 or WP_042428801.1 | -
UMP kinase | ATP + UMP <=> ADP + UDP | cytosol | 2.7.4.4 | WP_042424600.1 | -
Insosine kinase | ATP + Inosine => ADP + H+ + IMP | cytosol | 2.7.1.73 | - | -
Cytosine deaminase | Cytosine + H+ + H2O => Ammonium + Uracil | cytosol | 3.5.4.1 | WP_042422069.1 or WP_042424095.1 or WP_042428331.1 | -
Diguanylate cyclase | 2 GTP => 2 Diphosphate + Cyclic diguanosine monophosphate | cytosol | - | WP_042421325.1 or WP_042421706.1 or WP_042422101.1 or WP_042422365.1 or WP_042422872.1 or WP_042423310.1 or WP_042423350.1 or WP_042424031.1 or WP_042425241.1 or WP_042426802.1 or WP_042428821.1 or WP_052382528.1 or WP_052382562.1 or WP_052382566.1 or WP_052382574.1 or WP_084690566.1 | -
GTP amine hydrolysis (spontaneous) | GTP + H+ + H2O => Ammonium + XTP | cytosol | - | none (spontaneous) | -
Nucleoside triphosphate pyrophosphorylase (xtp) | H2O + XTP => H+ + Diphosphate + Xanthosine 5'-phosphate | cytosol | 3.6.1.66 | WP_042429503.1 | -
Guanylate cyclase | GTP => 3',5'-Cyclic GMP + Diphosphate | cytosol | 4.6.1.2 | WP_042421676.1 | -
3',5'-cyclic-nucleotide phosphodiesterase | 3',5'-Cyclic GMP + H2O => GMP + H+ | cytosol | 3.1.4.35 | WP_042421706.1 | -
Guanylate kinase (GMP:ATP) | ATP + GMP <=> ADP + GDP | cytosol | 2.7.4.8 | WP_042429489.1 | -
5'-nucleotidase (GMP) | GMP + H2O => Guanosine + Phosphate | cytosol | 3.1.3.5 | WP_042427764.1 | -
Guanine deaminase | Guanine + H+ + H2O => Ammonium + Xanthine | cytosol | 3.5.4.3 | WP_042422949.1 or WP_042426253.1 | -
Guanine phosphoribosyltransferase | Guanine + 5-Phospho-alpha-D-ribose 1-diphosphate => GMP + Diphosphate | cytosol | 2.4.2.8 | WP_042427814.1 | -
Linear diguanylate phosphodiesterase | H2O + 5-Phosphoguanylyl(3->5)guanosine => 2 GMP + H+ | cytosol | - | - | -
Nucleoside-diphosphate kinase (ATP:GDP) | ATP + GDP <=> ADP + GTP | cytosol | 2.7.4.6 | WP_042423014.1 or WP_042427776.1 | -
Nucleoside-diphosphate kinase (ATP:UDP) | ATP + UDP <=> ADP + UTP | cytosol | 2.7.4.6 | WP_042423014.1 or WP_042427776.1 | -
Ribonucleoside triphosphate reductase  UTP | Reduced thioredoxin + UTP => DUTP + H2O + Oxidized thioredoxin | cytosol | 1.17.4.2 | WP_042421939.1 or WP_084690730.1 | -
DUTP diphosphatase | DUTP + H2O => DUMP + H+ + Diphosphate | cytosol | 3.6.1.23 | WP_042422623.1 | -
5'-nucleotidase (dUMP) | DUMP + H2O => Deoxyuridine + Phosphate | cytosol | 3.1.3.89 | WP_042427764.1 | -
Deoxyuridine kinase (ATP:Deoxyuridine) | ATP + Deoxyuridine => ADP + DUMP + H+ | cytosol | 2.7.1.21 | - | -
Thymidylate synthase | DUMP + 5,10-Methylenetetrahydrofolate => 7,8-Dihydrofolate + DTMP | cytosol | 2.1.1.45 | WP_042423934.1 or WP_042428974.1 | -
DTMP kinase | ATP + DTMP <=> ADP + DTDP | cytosol | 2.7.4.9 | WP_042424197.1 | -
Nucleoside-diphosphate kinase (ATP:dTDP) | ATP + DTDP <=> ADP + DTTP | cytosol | 2.7.4.6 | WP_042423014.1 or WP_042427776.1 | -
5'-nucleotidase (dTMP) | DTMP + H2O => Phosphate + Thymidine | cytosol | 3.1.3.89 | WP_042427764.1 | -
Uridylate kinase (dUMP) | ATP + DUMP <=> ADP + DUDP | cytosol | 2.7.4.9 | WP_042424600.1 | -
Nucleoside-diphosphate kinase (ATP:dUDP) | ATP + DUDP <=> ADP + DUTP | cytosol | 2.7.4.6 | WP_042423014.1 or WP_042427776.1 | -
Nicotinate-nucleotide adenylyltransferase | ATP + H+ + Nicotinate D-ribonucleotide <=> Deamino-NAD+ + Diphosphate | cytosol | 2.7.7.18 | WP_042421259.1 | -
5'-nucleotidase (dIMP) | DIMP + H2O => Deoxyinosine + Phosphate | cytosol | - | WP_042427764.1 | -
5'-nucleotidase (dCMP) | DCMP + H2O => Deoxycytidine + Phosphate | cytosol | 3.1.3.89 | WP_042427764.1 | -
5'-nucleotidase (CMP) | CMP + H2O => Cytidine + Phosphate | cytosol | 3.1.3.91 | WP_042427764.1 | -
5'-nucleotidase (AMP) | AMP + H2O => Adenosine + Phosphate | cytosol | 3.1.3.5 | WP_042427764.1 | -
Adenosine deaminase | Adenosine + H+ + H2O => Inosine + Ammonium | cytosol | 3.5.4.4 | WP_042426234.1 | -
Adenosine kinase | Adenosine + ATP => ADP + AMP + H+ | cytosol | 2.7.1.74 | WP_042423014.1 or WP_042428683.1 | -
Nucleoside-triphosphatase (GTP) | GTP + H2O => GDP + H+ + Phosphate | cytosol | 3.6.5.6 | WP_042426791.1 | -
Nucleoside triphosphate pyrophosphorylase (gtp) | GTP + H2O => GMP + H+ + Diphosphate | cytosol | 3.6.1.8 | WP_042427501.1 | -
Ribonucleoside-diphosphate reductase (ADP) | ADP + Reduced thioredoxin => DADP + H2O + Oxidized thioredoxin | cytosol | 1.17.4.1 | WP_042424236.1 or WP_042425797.1 or (WP_042428708.1 and WP_042428711.1) | -
Deoxyadenylate kinase | ATP + DAMP <=> ADP + DADP | cytosol | 2.7.4.3 | WP_042421567.1 or WP_042423014.1 | -
Nucleoside-diphosphate kinase (ATP:dADP) | ATP + DADP <=> ADP + DATP | cytosol | 2.7.4.6 | WP_042423014.1 or WP_042427776.1 | -
Nucleoside triphosphate pyrophosphorylase (datp) | DATP + H2O => DAMP + H+ + Diphosphate | cytosol | 3.6.1.19 | WP_042427625.1 | -
5'-nucleotidase (dAMP) | DAMP + H2O => Deoxyadenosine + Phosphate | cytosol | 3.1.3.89 | WP_042427764.1 | -
Deoxyadenosine deaminase | Deoxyadenosine + H+ + H2O => Deoxyinosine + Ammonium | cytosol | 3.5.4.4 | WP_042426234.1 | -
Ribonucleoside-diphosphate reductase (GDP) | GDP + Reduced thioredoxin => DGDP + H2O + Oxidized thioredoxin | cytosol | 1.17.4.1 | WP_042424236.1 or WP_042425797.1 or (WP_042428708.1 and WP_042428711.1) | -
Deoxyguanylate kinase (dGMP:ATP) | ATP + DGMP <=> ADP + DGDP | cytosol | 2.7.4.8 | WP_042429489.1 | -
Nucleoside-diphosphate kinase (ATP:dGDP) | ATP + DGDP <=> ADP + DGTP | cytosol | 2.7.4.6 | WP_042423014.1 or WP_042427776.1 | -
Nucleoside triphosphate pyrophosphorylase (dgtp) | DGTP + H2O => DGMP + H+ + Diphosphate | cytosol | 3.6.1.19 | WP_042427501.1 | -
5'-nucleotidase (dGMP) | DGMP + H2O => Deoxyguanosine + Phosphate | cytosol | 3.1.3.89 | WP_042427764.1 | -
Nucleoside triphosphate tripolyhydrolase | DGTP + H2O => Deoxyguanosine + Inorganic triphosphate | cytosol | 3.1.5.1 | WP_042421202.1 | -
Ribonucleoside-diphosphate reductase (UDP) | Reduced thioredoxin + UDP => DUDP + H2O + Oxidized thioredoxin | cytosol | 1.17.4.1 | WP_042424236.1 or WP_042425797.1 or (WP_042428708.1 and WP_042428711.1) | -
Ribonucleoside triphosphate reductase  ATP | ATP + Reduced thioredoxin => DATP + H2O + Oxidized thioredoxin | cytosol | 1.17.4.2 | WP_042421939.1 or WP_084690730.1 | -
Ribonucleoside triphosphate reductase  GTP | GTP + Reduced thioredoxin => DGTP + H2O + Oxidized thioredoxin | cytosol | 1.17.4.2 | WP_042421939.1 or WP_084690730.1 | -
DCTP deaminase | DCTP + H+ + H2O => DUTP + Ammonium | cytosol | 3.5.4.13 | WP_042426255.1 | -
Nucleoside-diphosphate kinase (ATP:CDP) | ATP + CDP <=> ADP + CTP | cytosol | 2.7.4.6 | WP_042423014.1 or WP_042427776.1 | -
Nucleoside-triphosphatase (CTP) | CTP + H2O => CDP + H+ + Phosphate | cytosol | 3.6.1.5 | WP_042426791.1 | -
Ribonucleoside-diphosphate reductase (CDP) | CDP + Reduced thioredoxin => DCDP + H2O + Oxidized thioredoxin | cytosol | 1.17.4.1 | WP_042424236.1 or WP_042425797.1 or (WP_042428708.1 and WP_042428711.1) | -
Nucleoside-diphosphate kinase (ATP:dCDP) | ATP + DCDP <=> ADP + DCTP | cytosol | 2.7.4.6 | WP_042423014.1 or WP_042427776.1 | -
Ribonucleoside triphosphate reductase  CTP | CTP + Reduced thioredoxin => DCTP + H2O + Oxidized thioredoxin | cytosol | 1.17.4.2 | WP_042421939.1 or WP_084690730.1 | -